KISS1
Organism: Homo sapiens
Evidence: text mining, prediction, high-throughput screens or automatic expansion of pathway diagrams; not curated as such by hand
Identifier: Q15726
Protein name: Metastasis-suppressor KiSS-1

Text-mined or predicted regulation:
ESR1 (Estrogen receptor) induces transcription of KISS1 [ExTRI, PAZAR, DoRothEA confidence D; PMID 17656465, 20534720, 22505735, 24914937]
SP3 (Transcription factor Sp3) induces transcription of KISS1 [ExTRI; PMID 17626016, 17656465]
AHR (Aryl hydrocarbon receptor) induces transcription of KISS1 [ExTRI; PMID 24914937]
ARNT (Aryl hydrocarbon receptor nuclear translocator) induces transcription of KISS1 [ExTRI; PMID 24914937]
CASZ1 (Zinc finger protein castor homolog 1) induces transcription of KISS1 [ExTRI; PMID 23583907]
ESR2 (Estrogen receptor beta) induces transcription of KISS1 [ExTRI; PMID 24914937]
NFKB1 (Nuclear factor NF-kappa-B p105 subunit) induces transcription of KISS1 [ExTRI; PMID 11060311]
NFKB1 complex induces transcription of KISS1 [ExTRI; PMID 11060311]
NFKB1+NFKB2 complex induces transcription of KISS1 [ExTRI; PMID 11060311]
NFKB1+REL complex induces transcription of KISS1 [ExTRI; PMID 11060311]
NFKB1+RELA complex induces transcription of KISS1 [ExTRI; PMID 11060311]
NFKB1+RELB complex induces transcription of KISS1 [ExTRI; PMID 11060311]
NFKB2 complex induces transcription of KISS1 [ExTRI; PMID 11060311]
NFKB2+REL complex induces transcription of KISS1 [ExTRI; PMID 11060311]
NFKB2+RELA complex induces transcription of KISS1 [ExTRI; PMID 11060311]
NFKB2+RELB complex induces transcription of KISS1 [ExTRI; PMID 11060311]
NR5A2 (Nuclear receptor subfamily 5 group A member 2) induces transcription of KISS1 [ExTRI; PMID 23504956]
RARB (Retinoic acid receptor beta) induces transcription of KISS1 [ExTRI; PMID 23583907]
REL complex induces transcription of KISS1 [ExTRI; PMID 11060311]
RELA complex induces transcription of KISS1 [ExTRI; PMID 11060311]
RELA (Transcription factor p65) induces transcription of KISS1 [ExTRI; PMID 11060311]
RELA+RELB complex induces transcription of KISS1 [ExTRI; PMID 11060311]
RELB complex induces transcription of KISS1 [ExTRI; PMID 11060311]
REL+RELA complex induces transcription of KISS1 [ExTRI; PMID 11060311]
REL+RELB complex induces transcription of KISS1 [ExTRI; PMID 11060311]
STAT5B (Signal transducer and activator of transcription 5B) induces transcription of KISS1 [ExTRI; PMID 24914937]
TCF21 (Transcription factor 21) induces transcription of KISS1 [ExTRI; PMID 21771727]
TCF3 (Transcription factor E2-alpha) induces transcription of KISS1 [ExTRI; PMID 21771727]
TFAP2B (Transcription factor AP-2-beta) induces transcription of KISS1 [ExTRI; PMID 16260418]
TP53 (Cellular tumor antigen p53) induces transcription of KISS1 [ExTRI; PMID 12474542]
TTF1 (Transcription termination factor 1) induces transcription of KISS1 [ExTRI; PMID 21672609]
USF1 (Upstream stimulatory factor 1) induces transcription of KISS1 [ExTRI; PMID 17626016]
Transcription factors without a cited paper, each regulates transcription of KISS1: BCL11A, EGR1, EP300, NANOG, POU5F1, RAD21, TAF7 [ENCODE-distal]; CEBPA, GATA2, HNF4A, TFAP2C [PAZAR, DoRothEA confidence D]; E2F1 [RegNetwork, TRED, DoRothEA confidence D]; MYC [ENCODE-proximal]